MapMan bin: Cell division > DNA replication > organelle machinery > DNA gyrase complex > subunit B
Species: Spirodela polyrhiza
Database: MapMan bin assignment (MapMan store resource 545)
Identifier: 13.1.6.3.2
Parent bin: Cell division > DNA replication > organelle machinery > DNA gyrase complex

Genes assigned to this bin (1):
- spipo29g0006100
